LPS core biosynthesis in Shewanella oneidensis MR-1

Class: Bacterial outer membrane biogenesis. Proteins placed by automatic annotation (unreviewed entries).

Member: lipid IVA 3-deoxy-D-manno-octulosonic acid transferase (EC 2.4.99.12). Genes: kdtA (SO_4676, Q8E8I8)
  lipid IVA (E. coli) + CMP-3-deoxy-beta-D-manno-octulosonate = alpha-Kdo-(2->6)-lipid IVA (E. coli) + CMP + H(+) [RHEA:28066]
Member: 3-deoxy-D-manno-octulosonic acid kinase (EC 2.7.1.166). Genes: kdkA (SO_4677, Q8E8I7)
  an alpha-Kdo-(2->6)-lipid IVA + ATP = a 4-O-phospho-alpha-Kdo-(2->6)-lipid IVA + ADP + H(+) [RHEA:74271]
